Transport, extracellular in Streptococcus urinalis 2285 97
Subsystem of EMBL GEMs Streptococcus urinalis 2285 97, a genome-scale metabolic model of Streptococcus urinalis 2285 97. It holds 44 reactions and 25 genes.
The model file names no subsystems; reactions are grouped by the subsystem or pathway that their identifiers have in BiGG, VMH, KEGG or MetaCyc, so a group may be only a fragment of its pathway.

reaction | equation | compartment | EC | gene rule | PMID
ACALDt: Acetaldehyde reversible transport | Acetaldehyde [extracellular space] ⇌ Acetaldehyde [cytosol] | several | - | none (spontaneous) | -
ACNAMt2: N-acetylneuraminate proton symport | N-Acetylneuraminate [extracellular space] + H+ [extracellular space] → N-Acetylneuraminate [cytosol] + H+ [cytosol] | several | - | - | -
ALAt4: Alanine-Sodium symporter | L-Alanine [extracellular space] + Sodium [extracellular space] → L-Alanine [cytosol] + Sodium [cytosol] | several | - | WP_006739156.1 | -
ARGt2r: L arganine reversible transport via proton symport | L-Arginine [extracellular space] + H+ [extracellular space] → L-Arginine [cytosol] + H+ [cytosol] | several | - | WP_006740617.1 | -
BUTt2r: Butyrate transport via proton symport, reversible | Butyrate (n-C4:0) [extracellular space] + H+ [extracellular space] ⇌ Butyrate (n-C4:0) [cytosol] + H+ [cytosol] | several | - | - | -
BZt: Benzoate transport (diffusion) | Benzoate [extracellular space] ⇌ Benzoate [cytosol] | several | - | none (spontaneous) | -
CHLt2: Choline transport via proton symport | Choline [extracellular space] + H+ [extracellular space] ⇌ Choline [cytosol] + H+ [cytosol] | several | - | - | -
CITt4_1: Citrate transport via sodium symport | Citrate [extracellular space] + Sodium [extracellular space] → Citrate [cytosol] + Sodium [cytosol] | several | - | WP_006738852.1 | -
CO2t: CO2 transporter via diffusion | CO2 [extracellular space] ⇌ CO2 [cytosol] | several | - | none (spontaneous) | -
CRNt7: Carnitine/butyrobetaine antiporter | Gamma-butyrobetaine [cytosol] + L-Carnitine [extracellular space] → L-Carnitine [cytosol] + Gamma-butyrobetaine [extracellular space] | several | - | - | -
DADNt2: Deoxyadenosine transport in via proton symport | Deoxyadenosine [extracellular space] + H+ [extracellular space] → Deoxyadenosine [cytosol] + H+ [cytosol] | several | - | WP_006740491.1 | -
DAPabc: M-diaminopimelic acid ABC transport | ATP [cytosol] + H2O [cytosol] + Meso-2,6-Diaminoheptanedioate [extracellular space] → Meso-2,6-Diaminoheptanedioate [cytosol] + ADP [cytosol] + H+ [cytosol] + Phosphate [cytosol] | several | - | - | -
DCYTt2: Deoxycytidine transport in via proton symport | Deoxycytidine [extracellular space] + H+ [extracellular space] → Deoxycytidine [cytosol] + H+ [cytosol] | several | - | WP_006740491.1 | -
D_LACt2: D lactate transport via proton symport | H+ [extracellular space] + D-Lactate [extracellular space] ⇌ H+ [cytosol] + D-Lactate [cytosol] | several | - | - | -
DRIBabc: Deoxyribose transport via ABC system | ATP [cytosol] + H2O [cytosol] + Deoxyribose [extracellular space] → ADP [cytosol] + H+ [cytosol] + Phosphate [cytosol] + Deoxyribose [cytosol] | several | - | WP_006738601.1 and WP_006739057.1 and WP_006739551.1 and WP_006740670.1 | -
DURIt2: Deoxyuridine transport in via proton symport | Deoxyuridine [extracellular space] + H+ [extracellular space] → Deoxyuridine [cytosol] + H+ [cytosol] | several | - | WP_006740491.1 | -
ETHAt: Ethanolamine transport via diffusion  extracellular | Ethanolamine [extracellular space] ⇌ Ethanolamine [cytosol] | several | - | - | -
GLYALDt: Glyceraldehyde facilitated diffusion | D-Glyceraldehyde [extracellular space] ⇌ D-Glyceraldehyde [cytosol] | several | - | WP_006738548.1 | -
GLYCLTt2r: Glycolate transport via proton symport, reversible | Glycolate [extracellular space] + H+ [extracellular space] ⇌ Glycolate [cytosol] + H+ [cytosol] | several | - | - | -
GLYCt: Glycerol transport via channel | Glycerol [cytosol] ⇌ Glycerol [extracellular space] | several | - | WP_006738548.1 or WP_006739048.1 | -
GLYt2r: Glycine reversible transport via proton symport | Glycine [extracellular space] + H+ [extracellular space] ⇌ Glycine [cytosol] + H+ [cytosol] | several | - | WP_006738658.1 | -
GUAt2r: Guanine reversible transport via proton symport | Guanine [extracellular space] + H+ [extracellular space] → Guanine [cytosol] + H+ [cytosol] | several | - | WP_006738478.1 | -
H2Ot: H2O transport via diffusion | H2O [extracellular space] ⇌ H2O [cytosol] | several | - | WP_006739026.1 (can also be spontaneous) | -
H2St | Hydrogen sulfide [extracellular space] ⇌ Hydrogen sulfide [cytosol] | several | - | none (spontaneous) | -
HXANt2r: Hypoxanthine reversible transport via proton symport | H+ [extracellular space] + Hypoxanthine [extracellular space] → H+ [cytosol] + Hypoxanthine [cytosol] | several | - | WP_006738478.1 | -
Kt2r: Potassium reversible transport  via proton symport | H+ [extracellular space] + Potassium [extracellular space] → H+ [cytosol] + Potassium [cytosol] | several | - | WP_006739001.1 or WP_006739135.1 or WP_006739852.1 or (WP_006739230.1 and WP_006740251.1) | -
NAt3_1: Sodium proton antiporter  HNA is 11 | Sodium [cytosol] + H+ [extracellular space] → H+ [cytosol] + Sodium [extracellular space] | several | - | WP_006738996.1 | -
NAt3_15: Sodium proton antiporter (H:NA is 1.5) | 2 Sodium [cytosol] + 3 H+ [extracellular space] → 3 H+ [cytosol] + 2 Sodium [extracellular space] | several | - | WP_006738996.1 | -
NCAMUP: Nicotinamide acid uptake | Nicotinamide [extracellular space] → Nicotinamide [cytosol] | several | - | - | -
NH4t: Ammonia reversible transport | Ammonium [extracellular space] ⇌ Ammonium [cytosol] | several | - | WP_006738578.1 (can also be spontaneous) | -
NMNP: NMN permease | NMN [extracellular space] → NMN [cytosol] | several | - | - | -
O2t: O2 transport  diffusion | O2 [extracellular space] ⇌ O2 [cytosol] | several | - | none (spontaneous) | -
PNTOt4: Pantothenate sodium symporter | Sodium [extracellular space] + (R)-Pantothenate [extracellular space] ⇌ Sodium [cytosol] + (R)-Pantothenate [cytosol] | several | - | - | -
PROt4: Na+/Proline-L symporter | Sodium [extracellular space] + L-Proline [extracellular space] → Sodium [cytosol] + L-Proline [cytosol] | several | - | WP_006740091.1 | -
PTRCORNt7: Putrescine/ornithine antiporter | Ornithine [cytosol] + Putrescine [extracellular space] ⇌ Putrescine [cytosol] + Ornithine [extracellular space] | several | - | WP_081479451.1 | -
SERt4: L-serine via sodium symport | Sodium [extracellular space] + L-Serine [extracellular space] → Sodium [cytosol] + L-Serine [cytosol] | several | - | WP_006739731.1 | -
SO4t4_2: SO4t4 2 | 2 Sodium [extracellular space] + Sulfate [extracellular space] → 2 Sodium [cytosol] + Sulfate [cytosol] | several | - | WP_006738992.1 | -
SPMDt3: Spermidine transport out via proton antiport | Spermidine [cytosol] + H+ [extracellular space] → H+ [cytosol] + Spermidine [extracellular space] | several | - | - | -
SUCCt2r: Succinate transport via proton symport | H+ [extracellular space] + Succinate [extracellular space] ⇌ H+ [cytosol] + Succinate [cytosol] | several | - | - | -
THMt2: Thiamine transport in via proton symport | H+ [extracellular space] + Thiamin [extracellular space] → H+ [cytosol] + Thiamin [cytosol] | several | - | - | -
THRt4: L-threonine  via sodium symport | Sodium [extracellular space] + L-Threonine [extracellular space] → Sodium [cytosol] + L-Threonine [cytosol] | several | - | WP_006739731.1 | -
UREAt: Urea transport via facilitate diffusion | Urea [extracellular space] ⇌ Urea [cytosol] | several | - | WP_006738548.1 | -
URIt2: Uridine transport in via proton symport | H+ [extracellular space] + Uridine [extracellular space] → H+ [cytosol] + Uridine [cytosol] | several | - | WP_006740491.1 | -
XANt: Xanthine reversible transport | Xanthine [extracellular space] ⇌ Xanthine [cytosol] | several | - | WP_006740532.1 | -